One subsystem of EMBL GEMs Trichococcus ilyis, a genome-scale metabolic model of Trichococcus ilyis: 7 reactions and 5 genes.
The model file names no subsystems; reactions are grouped by the subsystem or pathway that their identifiers have in BiGG, VMH, KEGG or MetaCyc, so a group may be only a fragment of its pathway.

reaction | equation | compartment | EC | gene rule | PMID
NAD kinase  GTP | GTP + Nicotinamide adenine dinucleotide -> GDP + H+ + Nicotinamide adenine dinucleotide phosphate | cytosol | 2.7.1.23 | WP_068623264.1 | -
NAD kinase  dATP | DATP + Nicotinamide adenine dinucleotide -> DADP + H+ + Nicotinamide adenine dinucleotide phosphate | cytosol | 2.7.1.23 | WP_068623264.1 | -
NAD kinase  dGTP | DGTP + Nicotinamide adenine dinucleotide -> DGDP + H+ + Nicotinamide adenine dinucleotide phosphate | cytosol | 2.7.1.23 | WP_068623264.1 | -
NAD kinase  dCTP | DCTP + Nicotinamide adenine dinucleotide -> DCDP + H+ + Nicotinamide adenine dinucleotide phosphate | cytosol | 2.7.1.23 | WP_068623264.1 | -
NAD kinase  dTTP | DTTP + Nicotinamide adenine dinucleotide -> DTDP + H+ + Nicotinamide adenine dinucleotide phosphate | cytosol | 2.7.1.23 | WP_068623264.1 | -
Phosphoribosylformylglycinamidine synthase | ATP + N2-Formyl-N1-(5-phospho-D-ribosyl)glycinamide + L-Glutamine + H2O -> ADP + 2-(Formamido)-N1-(5-phospho-D-ribosyl)acetamidine + L-Glutamate + 2 H+ + Phosphate | cytosol | 6.3.5.3 | WP_068621093.1 and WP_068621095.1 and WP_068621097.1 | -
Phosphoribosylaminoimidazole synthetase | ATP + 2-(Formamido)-N1-(5-phospho-D-ribosyl)acetamidine -> ADP + 5-amino-1-(5-phospho-D-ribosyl)imidazole + H+ + Phosphate | cytosol | 6.3.3.1 | WP_068621102.1 | -

Subsystem: Nucleotides and nucleic acids